Organism: Gossypium hirsutum
Source: MapMan bin assignment (PLAZA 5.0)

Component (2):
Gohir.A07G231900, Gohir.D07G239100

Component Arp3 (6):
Gohir.A01G157600, Gohir.A03G131900, Gohir.A12G146100, Gohir.D01G152900, Gohir.D02G155901, Gohir.D12G150700

Component ArpC1 (2):
Gohir.A10G154500, Gohir.D10G111500

Component ArpC2 (4):
Gohir.A09G228000, Gohir.A12G051200, Gohir.D09G229000, Gohir.D12G049400

Component ArpC3 (4):
Gohir.D08G100500, Gohir.A05G013700, Gohir.A08G089300, Gohir.D05G014800

Component ArpC4 (2):
Gohir.A02G020900 Gohir.D02G024900

Component ArpC5 (4):
Gohir.A12G096500, Gohir.A13G167950, Gohir.D11G020200, Gohir.D12G099300

MapMan bin: Cytoskeleton organisation > microfilament network > actin polymerisation > Arp2/3 actin polymerization initiation complex
Identifier: 20.2.2.1
Parent bin: Cytoskeleton organisation > microfilament network > actin polymerisation
Child terms with annotated genes: Cytoskeleton organisation > microfilament network > actin polymerisation > Arp2/3 actin polymerization initiation complex > component Arp2 (2); Cytoskeleton organisation > microfilament network > actin polymerisation > Arp2/3 actin polymerization initiation complex > component Arp3 (6); Cytoskeleton organisation > microfilament network > actin polymerisation > Arp2/3 actin polymerization initiation complex > component ArpC1 (2); Cytoskeleton organisation > microfilament network > actin polymerisation > Arp2/3 actin polymerization initiation complex > component ArpC2 (4); Cytoskeleton organisation > microfilament network > actin polymerisation > Arp2/3 actin polymerization initiation complex > component ArpC3 (4); Cytoskeleton organisation > microfilament network > actin polymerisation > Arp2/3 actin polymerization initiation complex > component ArpC4 (2); Cytoskeleton organisation > microfilament network > actin polymerisation > Arp2/3 actin polymerization initiation complex > component ArpC5 (4)
